Organism: Ostreibacterium oceani. Proteins placed by automatic annotation (unreviewed entries).

Sub-pathway: UDP-N-acetyl-alpha-D-glucosamine from N-acetyl-alpha-D-glucosamine 1-phosphate
Step 1 of 1: UDP-N-acetylglucosamine diphosphorylase (EC 2.7.7.23); glucosamine-1-phosphate N-acetyltransferase (EC 2.3.1.157). Genes: glmU (GCU85_05080, A0A6N7EX01)
  N-acetyl-alpha-D-glucosamine 1-phosphate + UTP + H(+) = UDP-N-acetyl-alpha-D-glucosamine + diphosphate [RHEA:13509]
  alpha-D-glucosamine 1-phosphate + acetyl-CoA = N-acetyl-alpha-D-glucosamine 1-phosphate + CoA + H(+) [RHEA:13725]

Pathway: UDP-N-acetyl-alpha-D-glucosamine biosynthesis (nucleotide-sugar biosynthesis) in Ostreibacterium oceani.
